MapMan bin: Protein homeostasis > ubiquitin-proteasome system > ubiquitin-fold protein deconjugation > ubiquitin deconjugation > OTU deubiquitinase activities > deubiquitinase (OTU3-4)
Species: Chenopodium quinoa
Database: MapMan bin assignment (PLAZA 5.0)
Identifier: 19.2.3.1.2.3
Parent bin: Protein homeostasis > ubiquitin-proteasome system > ubiquitin-fold protein deconjugation > ubiquitin deconjugation > OTU deubiquitinase activities

Genes assigned to this bin (8):
LOC110726206, AUR62024137, LOC110710676, AUR62024368, LOC110731978, LOC110698359, LOC110722429, LOC110707213
